Mineral absorption - Gracilinanus agilis (agile gracile opossum)
KEGG pathway gas04978
Organism: Gracilinanus agilis (agile gracile opossum) (Eukaryotes > Animals > Mammals > Didelphimorphia)
The steps and any description are KEGG's general ones. This genome's genes are matched to them by orthology.
Class: Organismal Systems > Digestive system

Minerals are one of the five fundamental groups of nutrients needed to sustain life. Of the minerals, calcium plays innumerable roles in our bodies, serving as a main component of bone as well as an intracellular messenger in muscle contraction/relaxation, neural networks, the immune system, and endocrine/exocrine cells. Iron, copper, and other metals are required for redox reactions (as cofactors) and for oxygen transport and binding (in hemoglobin and myoglobin). Many enzymes require specific metal atoms to complete their catalytic functions. Animal tissues need moderate quantities of some elements (Ca, P, K, Na, Mg, S, and Cl) and trace amounts of others (Mn, Fe, I, Co, Cr, Cu, Zn, and Se). The minerals are absorbed by either passive or active transport systems through the intestinal mucosa, often using specialized transport proteins, such as ferritin for Fe3+ and vitamin D-induced protein for calcium.

Interactions and regulation (reference wiring, genes placed by orthology)
  Calcitriol binds VDR.
  VDR induces expression of SLC34A1 group (SLC34A1, SLC34A3, 123252244 [SLC34A], 123252439 [SLC34A], 123252440 [SLC34A], 123252442 [SLC34A], 123252443 [SLC34A], 123252444 [SLC34A], 123253123 [SLC34A]), 123248952 [TRPV6], S100G, ATP2B4 group (ATP2B4, ATP2B2, ATP2B1, 123234840 [ATP2B]) and SLC8A1/SLC8A3/SLC8A2.
  Calcium cation binds S100G.
  S100G dissociates from Calcium cation.
  Copper binds 123235283 [MT1_2]/123235284 [MT1_2].
  123235283 [MT1_2]/123235284 [MT1_2] binds Zinc cation.
  SLC40A1/123249721 [SLC40A1] binds HEPHL1/HEPH.
  Copper binds ATOX1.

Genes
  HMOX1 (123248691): heme oxygenase 1 [K00510; EC 1.14.14.18]
  123231955: ferritin heavy chain B-like [K00522; EC 1.16.3.1]
  123232105: ferritin heavy chain B-like [K00522; EC 1.16.3.1]
  FTHL17 (123239559): ferritin heavy polypeptide-like 17 [K00522; EC 1.16.3.1]
  FTH1 (123251068): ferritin heavy chain [K00522; EC 1.16.3.1]
  123252480: ferritin heavy chain-like [K00522; EC 1.16.3.1]
  123252935: ferritin heavy chain-like [K00522; EC 1.16.3.1]
  ATP1A3 (123240805): sodium/potassium-transporting ATPase subunit alpha-3 [K01539; EC 7.2.2.13]
  ATP1A1 (123244129): sodium/potassium-transporting ATPase subunit alpha-1 [K01539; EC 7.2.2.13]
  123246045: sodium/potassium-transporting ATPase subunit alpha-2-like [K01539; EC 7.2.2.13]
  123247014: sodium/potassium-transporting ATPase subunit alpha-2 isoform X1 [K01539; EC 7.2.2.13]
  ATP1B3 (123242772): sodium/potassium-transporting ATPase subunit beta-3 [K01540]
  ATP1B2 (123244947): sodium/potassium-transporting ATPase subunit beta-2 [K01540]
  ATP1B1 (123245269): sodium/potassium-transporting ATPase subunit beta-1 [K01540]
  ATP1B4 (123253476): protein ATP1B4 [K01540]
  123248952: transient receptor potential cation channel subfamily V member 6-like [K04975]
  TRPM6 (123249521): transient receptor potential cation channel subfamily M member 6 [K04981; EC 2.7.11.1]
  TRPM7 (123237945): transient receptor potential cation channel subfamily M member 7 [K04982; EC 2.7.11.1]
  CLCN2 (123244698): chloride channel protein 2 isoform X1 [K05011]
  SLC6A19 (123238021): sodium-dependent neutral amino acid transporter B(0)AT1 [K05334]
  SLC8A1 (123236831): sodium/calcium exchanger 1 isoform X1 [K05849]
  SLC8A3 (123237782): sodium/calcium exchanger 3 [K05849]
  SLC8A2 (123242977): sodium/calcium exchanger 2 isoform X1 [K05849]
  123234840: plasma membrane calcium-transporting ATPase 1-like [K05850; EC 7.2.2.10]
  ATP2B4 (123245958): LOW QUALITY PROTEIN: plasma membrane calcium-transporting ATPase 4 [K05850; EC 7.2.2.10]
  ATP2B2 (123247205): plasma membrane calcium-transporting ATPase 2 [K05850; EC 7.2.2.10]
  ATP2B1 (123249346): plasma membrane calcium-transporting ATPase 1 isoform X1 [K05850; EC 7.2.2.10]
  ATOX1 (123235595): copper chaperone [K07213]
  123242215: plasma membrane ascorbate-dependent reductase CYBRD1 [K08370; EC 7.2.1.3]
  VDR (123249445): vitamin D3 receptor [K08539]
  SLC9A3 (123237933): sodium/hydrogen exchanger 3 [K12040]
  FTL (123239827): ferritin light chain [K13625]
  SLC26A3 (123249979): chloride anion exchanger [K14078]
  123230420: sodium/glucose cotransporter 1-like [K14158]
  123232446: sodium/glucose cotransporter 1 isoform X1 [K14158]
  SLC46A1 (123247389): proton-coupled folate transporter isoform X1 [K14613]
  SLC34A1 (123233767): sodium-dependent phosphate transport protein 2A [K14683]
  SLC34A3 (123237186): sodium-dependent phosphate transport protein 2C [K14683]
  123252244: LOW QUALITY PROTEIN: sodium-dependent phosphate transport protein 2B-like [K14683]
  123252439: sodium-dependent phosphate transport protein 2B-like [K14683]
  123252440: LOW QUALITY PROTEIN: sodium-dependent phosphate transport protein 2B-like [K14683]
  123252442: LOW QUALITY PROTEIN: sodium-dependent phosphate transport protein 2B-like [K14683]
  123252443: sodium-dependent phosphate transport protein 2B-like [K14683]
  123252444: sodium-dependent phosphate transport protein 2B-like [K14683]
  123253123: sodium-dependent phosphate transport protein 2B-like [K14683]
  SLC40A1 (123242164): solute carrier family 40 member 1 [K14685]
  123249721: LOW QUALITY PROTEIN: solute carrier family 40 member 1-like [K14685]
  SLC31A1 (123237268): high affinity copper uptake protein 1 [K14686]
  SLC30A1 (123245121): zinc transporter 1 [K14688]
  SLC26A6 (123251291): solute carrier family 26 member 6 [K14704]
  SLC26A9 (123245241): solute carrier family 26 member 9 [K14706]
  SLC39A4 (123232004): zinc transporter ZIP4 [K14710]
  S100G (123239165): protein S100-G [K14734]
  HEPHL1 (123238963): ferroxidase HEPHL1 [K14735; EC 1.16.3.1]
  HEPH (123253745): LOW QUALITY PROTEIN: hephaestin [K14735; EC 1.16.3.1]
  STEAP1 (123249471): metalloreductase STEAP1 [K14737; EC 1.16.1.-]
  STEAP2 (123248883): metalloreductase STEAP2 [K14738; EC 1.16.1.-]
  123235283: metallothionein-1E-like [K14739]
  123235284: metallothionein-1E-like [K14739]
  ATP7B (123238829): copper-transporting ATPase 2 [K17686; EC 7.2.2.8]
  ATP7A (123253641): copper-transporting ATPase 1 [K17686; EC 7.2.2.8]
  123230469: natural resistance-associated macrophage protein 2-like [K21398]
  SLC11A2 (123249601): natural resistance-associated macrophage protein 2 [K21398]
  HMOX2 (123232496): heme oxygenase 2 [K21418; EC 1.14.14.18]
